# Secondary metabolism > terpenoids > carotenoid biosynthesis > carotenes > lycopene epsilon cyclase (LCY-e)

Organism: Calamus simplicifolius
Source: MapMan bin assignment (PLAZA 5.0)

Genes assigned to this bin (1):
- CALSI_Maker00044587

Identifier: 9.1.6.1.5
Parent bin: Secondary metabolism > terpenoids > carotenoid biosynthesis > carotenes
